Pathway: Acarbose and validamycin biosynthesis - Paraburkholderia xenovorans LB400
KEGG pathway bxe00525
Organism: Paraburkholderia xenovorans LB400 (Prokaryotes > Bacteria > Betaproteobacteria > Paraburkholderia)
The steps and any description are KEGG's general ones. This genome's genes are matched to them by orthology.
Class: Metabolism > Biosynthesis of other secondary metabolites

[Reactions]
- D-Glucose 1-phosphate => dTDP-glucose. dTTP + D-Glucose 1-phosphate <=> Diphosphate + dTDP-glucose (R02328, EC 2.7.7.24). Catalysed by glucose-1-phosphate thymidylyltransferase: Bxe_A3726, Bxe_A3801, Bxe_B1715.
- dTDP-glucose => dTDP-4-oxo-6-deoxy-D-glucose. dTDP-glucose <=> dTDP-4-oxo-6-deoxy-D-glucose + H2O (R06513, EC 4.2.1.46). Catalysed by dTDP-glucose 4,6-dehydratase: Bxe_A3727, Bxe_A3803, Bxe_B1714.

[Compounds on the reference map, across all species]
D-Glucose 1-phosphate; dTDP-glucose; dTDP-4-amino-4,6-dideoxy-D-glucose; Acarbose; dTDP-4-oxo-6-deoxy-D-glucose; Validamycin A; 2-epi-5-epi-Valiolone; 2-epi-5-epi-Valiolone 7-phosphate; 5-epi-Valiolone 7-phosphate; 5-epi-Valiolone; 2-Keto-5-epi-valiolone; Valienone; Valienone 7-phosphate; Salbostatin; Cetoniacytone A; Validoxylamine A; alpha-D-Sedoheptulopyranose 7-phosphate; Acarbose 7IV-phosphate; 5-epi-Valiolol 7-phosphate; 1-epi-Valienol 7-phosphate; 1,7-Diphospho-1-epi-valienol; NDP-1-epi-valienol 7-phosphate; dTDP-acarviose-7-phosphate; 1-epi-Valienol 1-phosphate; NDP-1-epi-valienol; Salbostatin 6'-phosphate; Validamine 7-phosphate; Validone 7-phosphate; Validoxylamine A 7'-phosphate; 2-Amino-5-epi-valiolone; 2-Aminovalienone; Cetoniacytone B; Validamycin B; Valienol 1-phosphate; GDP-valienol; Valienol 7-phosphate

[Related pathways]
- Pentose phosphate pathway; Amino sugar and nucleotide sugar metabolism
